Organism: Arabidopsis lyrata

Inferred computationally, by protein orthology, from the curated rice pathway; names of forms and residue numbers follow that pathway's proteins.

Steps in order:

Step 1: 2-dehydro-3-deoxyphosphoheptonate aldolase
D-erythrose-4-phosphate + H2O + PEP => 3-deoxy-D-arabino-heptulosonate-7-phosphate + Pi
Location: plastid stroma
Catalysed by: 3-deoxy-7-phosphoheptulonate synthase, 3-deoxy-7-phosphoheptulonate synthase activity (EC 2.5.1.54)
Where:
  PEP = phosphonatoenolpyruvate
  3-deoxy-D-arabino-heptulosonate-7-phosphate = 7-phospho-2-dehydro-3-deoxy-D-arabino-heptonic acid
  3-deoxy-7-phosphoheptulonate synthase = any of LOC9329286, Homologues of phospho-2-dehydro-3-deoxyheptonate aldolase (LOC_OS08G37790.1)
  Homologues of phospho-2-dehydro-3-deoxyheptonate aldolase (LOC_OS08G37790.1) = any of DHS1, LOC9305283
Leads to: step 2

Step 2: 3-dehydroquinate synthase
3-deoxy-D-arabino-heptulosonate-7-phosphate => 3DHQ + Pi
Location: plastid stroma
Catalysed by: LOC9302845, 3-dehydroquinate synthase activity (EC 4.2.3.4)
Where:
  3DHQ = 3-dehydroquinate
Leads to: step 3

Step 3: 3-dehydroquinate dehydratase
3DHQ => 3-dehydro-shikimate + H2O
Location: plastid stroma
Catalysed by: LOC9320639, 3-dehydroquinate dehydratase activity (EC 4.2.1.10)
Where:
  3-dehydro-shikimate = 3-dehydroshikimic acid
Leads to: step 4

Step 4: Shikimate 5-dehydrogenase
3-dehydro-shikimate + NADPH => SKM + NADP+
Location: plastid stroma
Catalysed by: LOC9320639, shikimate 3-dehydrogenase (NADP+) activity (EC 1.1.1.25)
Where:
  SKM = shikimic acid
Leads to: step 5

Step 5: shikimate-kinase
SKM + ATP => SKMP + ADP
Location: plastid stroma
Catalysed by: Shikimate kinase, shikimate kinase activity (EC 2.7.1.71)
Where:
  SKMP = 3-phosphoshikimic acid
  Shikimate kinase = any of Homologues of shikimate kinase (LOC_OS04G54800.1), LOC9313068, fgenesh2_kg.4__1570__AT2G35500.1
  Homologues of shikimate kinase (LOC_OS04G54800.1) = any of fgenesh1_pm.C_scaffold_4000096, LOC9304984
Leads to: step 6

Step 6: 3-phosphoshikimate 1-carboxyvinyltransferase
SKMP + PEP => 5-enolpyruvyl-shikimate-3-phosphate + Pi
Location: plastid stroma
Catalysed by: Homologues of 3-phosphoshikimate 1-carboxyvinyltransferase (LOC_OS06G04280.1), 3-phosphoshikimate 1-carboxyvinyltransferase activity (EC 2.5.1.19)
Where:
  5-enolpyruvyl-shikimate-3-phosphate = 5-O-(1-carboxyvinyl)-3-phosphoshikimic acid
  Homologues of 3-phosphoshikimate 1-carboxyvinyltransferase (LOC_OS06G04280.1) = any of LOC9316237, LOC9330202
Leads to: step 7

Step 7: Chorismate synthase
5-enolpyruvyl-shikimate-3-phosphate + Pi => CRSM
Location: plastid stroma
Catalysed by: LOC9327520, chorismate synthase activity (EC 4.2.3.5)
Where:
  CRSM = chorismic acid

Genes (12): DHS1, LOC9302845, LOC9304984, LOC9305283, LOC9313068, LOC9316237, LOC9320639, LOC9327520, LOC9329286, LOC9330202, fgenesh1_pm.C_scaffold_4000096, fgenesh2_kg.4__1570__AT2G35500.1

Pathway: Chorismate biosynthesis
Plant Reactome R-ALY-1119430; GO: chorismate biosynthetic process (GO:0009423)

Parent pathway: Amino acid biosynthesis